MapMan bin: Protein modification > phosphorylation > TKL protein kinase superfamily > protein kinase (LRR-XII)
Species: Miscanthus sinensis
Database: MapMan bin assignment (PLAZA 5.0)
Identifier: 18.4.1.12
Parent bin: Protein modification > phosphorylation > TKL protein kinase superfamily

Genes assigned to this bin (92):
Misin12G037000, Misin10G023100, Misin05G046700, Misin10G049700, Misin07G161200, Misin07G401200, Misin15G077200, Misin10G023300, Misin10G188100, Misin10G053200, Misin07G402000, Misin10G042000, Misin19G166100, Misin01G256500, Misin03G083300, Misin15G181600, Misin13G125900, Misin11G235500, Misin18G082600, Misin19G054100, Misin10G072300, Misin07G402800, Misin09G181100, Misin10G042200, MisinT547900,
Misin19G165400, Misin19G065500, MisinT095300, Misin03G087400, Misin09G184300, Misin06G229900, Misin18G070100, Misin10G121900, Misin10G053300, Misin09G157800, MisinT363200, Misin14G063000, Misin11G027700, Misin15G037100, Misin09G048300, Misin08G175900, Misin15G066500, Misin07G402400, MisinT163700, Misin09G004100, Misin09G211300, Misin09G090800, Misin11G009100, Misin15G117600, Misin01G418800,
Misin09G209600, Misin03G070200, Misin19G234900, Misin07G401800, Misin19G248200, Misin19G057100, Misin07G046600, Misin14G062300, MisinT106700, MisinT024400, Misin17G078300, Misin07G088000, Misin12G202500, Misin17G248700, Misin16G007600, Misin09G211000, Misin08G200500, Misin08G009800, Misin19G065600, MisinT241700, Misin07G090900, Misin06G140800, Misin15G181700, Misin09G028600, Misin03G171000,
Misin18G229000, Misin09G183600, Misin16G241000, Misin17G056100, Misin05G046900, Misin10G160400, Misin10G041800, Misin11G214200, Misin02G190900, Misin08G046600, Misin01G206600, Misin09G057100, Misin18G173700, Misin14G166900, Misin18G171500, Misin03G174400, Misin10G002100
